MapMan bin: Phytohormone action > brassinosteroid > biosynthesis > 3-epi-6-deoxocathasterone 23-monooxygenase
Species: Oryza alta
Database: MapMan bin assignment (PLAZA 5.0)
Identifier: 11.3.1.4
Parent bin: Phytohormone action > brassinosteroid > biosynthesis

Genes assigned to this bin (4):
GWHGAZTO033188, GWHGAZTO040782, GWHGAZTO053682, GWHGAZTO082231
